Organism: Punica granatum. Proteins placed by automatic annotation (unreviewed entries).

Member: peptidylprolyl isomerase (EC 5.2.1.8). Genes: LOC116207640 (A0A218XBN0), CRG98_034836 (A0A2I0ILK1)
  [protein]-peptidylproline (omega=180) = [protein]-peptidylproline (omega=0) [RHEA:16237]
Member: non-specific serine/threonine protein kinase (EC 2.7.11.1). Genes: CRG98_033842 (A0A2I0IPA2), CRG98_017931 (A0A2I0JZE4), LOC116196512 (A0A6P8CPV6), LOC116198520 (A0A6P8CT26)
  L-threonyl-[protein] + ATP = O-phospho-L-threonyl-[protein] + ADP + H(+) [RHEA:46608]
  L-seryl-[protein] + ATP = O-phospho-L-seryl-[protein] + ADP + H(+) [RHEA:17989]
Other members. Genes: A0A126WZ32, A0A126X302, CDL15_Pgr019968 (A0A218VQ65), CDL15_Pgr001017 (A0A218VTF5), CDL15_Pgr014106 (A0A218VV91), CRG98_040249 (A0A218VVP5), CDL15_Pgr008961 (A0A218VZB7), LOC116213315 (A0A218W014), LOC116201189 (A0A218W124), LOC116188364 (A0A218W207), LOC116201311 (A0A218W235), CDL15_Pgr010343 (A0A218W3L5), CDL15_Pgr019876 (A0A218W461), CDL15_Pgr004709 (A0A218W5T0), CDL15_Pgr004708 (A0A218W6G5), CDL15_Pgr004711 (A0A218W6U2), CDL15_Pgr017529 (A0A218W6U9), LOC116192989 (A0A218W756), LOC116210437 (A0A218W843), LOC116210538 (A0A218W8H0), CDL15_Pgr025146 (A0A218W8Y7), LOC116210451 (A0A218W917), LOC116211208 (A0A218WA28), CDL15_Pgr025913 (A0A218WB08), CDL15_Pgr025520 (A0A218WBU5), LOC116205554 (A0A218WCI8), LOC116197508 (A0A218WCY6), LOC116195766 (A0A218WD90), LOC116215616 (A0A218WDM1), LOC116206824 (A0A218WDX2), LOC116215514 (A0A218WEH7), LOC116194410 (A0A218WET0), CDL15_Pgr005771 (A0A218WFF9), LOC116199933 (A0A218WFT5), CDL15_Pgr011199 (A0A218WGB5), LOC116212468 (A0A218WH09), LOC116192865 (A0A218WH67), CDL15_Pgr018138 (A0A218WI57), LOC116197592 (A0A218WKB3), CDL15_Pgr001104 (A0A218WKT9), CDL15_Pgr021317 (A0A218WQQ6), LOC116196015 (A0A218WSH2), LOC116195320 (A0A218WSL2), CDL15_Pgr009698 (A0A218WTS3), CRG98_015162 (A0A218WU08), LOC116212002 (A0A218WUR4), CRG98_021006 (A0A218WV60), LOC116208681 (A0A218WX94), CDL15_Pgr028920 (A0A218WXA2), LOC116206703 (A0A218WXL9), LOC116207062 (A0A218WXN1), LOC116211433 (A0A218WZR5), CDL15_Pgr018489 (A0A218WZW7), LOC116194340 (A0A218X0Y5), LOC116212058 (A0A218X112), LOC116202055 (A0A218X185), LOC116196073 (A0A218X1F8), LOC116196971 (A0A218X1J3), LOC116194803 (A0A218X1U0), CDL15_Pgr003200 (A0A218X2S2), LOC116205014 (A0A218X3S6), LOC116203507 (A0A218X4T6), CDL15_Pgr023172 (A0A218X527), LOC116192802 (A0A218X809), CDL15_Pgr007009 (A0A218X851), LOC116213251 (A0A218X8M6), CRG98_038665 (A0A218X960), LOC116206981 (A0A218XA43), LOC116193025 (A0A218XA65), CDL15_Pgr001661 (A0A218XAV4), CDL15_Pgr001687 (A0A218XAZ7), CDL15_Pgr001891 (A0A218XBJ4), CDL15_Pgr001890 (A0A218XC77), LOC116206904 (A0A218XCB8), CDL15_Pgr002161 (A0A218XD06), LOC116206814 (A0A218XD50), CRG98_012245 (A0A218XDP8), LOC116203625 (A0A218XEQ8), CDL15_Pgr004396 (A0A218XFG3), LOC116203580 (A0A218XIJ3), CDL15_Pgr014151 (A0A218XJE0), CDL15_Pgr028094 (A0A218XK24), LOC116193311 (A0A218XKH9), CDL15_Pgr028086 (A0A218XKU6), CDL15_Pgr012173 (A0A218XLU2), LOC116208563 (A0A218XMF8), CRG98_002141 (A0A218XMS7), CDL15_Pgr011055 (A0A218XP09), LOC116195917 (A0A218XQP9), LOC116205952 (A0A218XRV2), CRG98_033026 (A0A218XRW8), CDL15_Pgr022708 (A0A218XSG2), CRG98_033436 (A0A218XSV3), CDL15_Pgr003678 (A0A218XUD5), CDL15_Pgr003688 (A0A218XUE6), CRG98_041996 (A0A218XVE0), LOC116196462 (A0A218XVL0), CRG98_046938 (A0A218XVV4), CDL15_Pgr024070 (A0A218XVX5), LOC116199833 (A0A218XXS6), LOC116188497 (A0A218Y017), LOC116216045 (A0A218Y0X3), CDL15_Pgr020986 (A0A218Y1K6), LOC116187755 (A0A218Y201), CRG98_000166 (A0A218Y2F9), CDL15_Pgr017346 (A0A218Y2Z6), CDL15_Pgr000183 (A0A218Y322), LOC116214696 (A0A218Y328), CRG98_050120 (A0A2I0GT35), CRG98_050141 (A0A2I0GTC2), CRG98_050026 (A0A2I0GU61), CRG98_049979 (A0A2I0H1D3), CRG98_049659 (A0A2I0H6W7), CRG98_049210 (A0A2I0HFD8), CRG98_049209 (A0A2I0HFT7), CRG98_048781 (A0A2I0HGN0), CRG98_047846 (A0A2I0HJ72), CRG98_047545 (A0A2I0HKF3), CRG98_047030 (A0A2I0HLE9), CRG98_047001 (A0A2I0HLM1), CRG98_046794 (A0A2I0HMD3), CRG98_046757 (A0A2I0HME1), CRG98_047029 (A0A2I0HMQ2), CRG98_045468 (A0A2I0HR97), CRG98_045174 (A0A2I0HRT3), CRG98_044899 (A0A2I0HSP9), CRG98_044898 (A0A2I0HTB7), CRG98_044767 (A0A2I0HTQ2), CRG98_044329 (A0A2I0HUC7), CRG98_044327 (A0A2I0HUM1), CRG98_043975 (A0A2I0HUZ4), CRG98_043740 (A0A2I0HVY8), CRG98_042981 (A0A2I0HY66), CRG98_042876 (A0A2I0HZT8), CRG98_042149 (A0A2I0I0H5), CRG98_042122 (A0A2I0I0X8), CRG98_041994 (A0A2I0I169), CRG98_041798 (A0A2I0I1L1), CRG98_041797 (A0A2I0I1M1), CRG98_041674 (A0A2I0I1V8), CRG98_041609 (A0A2I0I2G4), CRG98_040154 (A0A2I0I670), CRG98_040153 (A0A2I0I671), CRG98_040359 (A0A2I0I6D2), CRG98_039734 (A0A2I0I7B7), CRG98_039661 (A0A2I0I7N1), CRG98_039115 (A0A2I0I909), CRG98_038768 (A0A2I0IA33), CRG98_038511 (A0A2I0IB25), CRG98_038390 (A0A2I0IB49), CRG98_038357 (A0A2I0IB66), CRG98_037997 (A0A2I0IC84), CRG98_038018 (A0A2I0IC88), CRG98_037662 (A0A2I0ID44), CRG98_037492 (A0A2I0IDI2), CRG98_037565 (A0A2I0IDN9), CRG98_037437 (A0A2I0IDX7), CRG98_037380 (A0A2I0IE27), CRG98_037155 (A0A2I0IER4), CRG98_037366 (A0A2I0IEZ9), CRG98_036975 (A0A2I0IFX0), CRG98_036802 (A0A2I0IGB0), CRG98_036424 (A0A2I0IGS5), CRG98_036522 (A0A2I0IGZ9), CRG98_036275 (A0A2I0IH13), CRG98_035863 (A0A2I0IIC4), CRG98_036276 (A0A2I0IIZ0), CRG98_035261 (A0A2I0IKX7), CRG98_034845 (A0A2I0ILM2), CRG98_034841 (A0A2I0IME4), CRG98_034494 (A0A2I0IN52), CRG98_033950 (A0A2I0INP8), CRG98_033532 (A0A2I0IQ08), CRG98_033219 (A0A2I0IQV7), CRG98_033198 (A0A2I0IR01), CRG98_033031 (A0A2I0IRS3), CRG98_032818 (A0A2I0IS15), CRG98_032845 (A0A2I0ISU0), CRG98_032886 (A0A2I0ITK9), CRG98_032108 (A0A2I0IU33), CRG98_032107 (A0A2I0IU37), CRG98_032053 (A0A2I0IU83), CRG98_031964 (A0A2I0IUK6), CRG98_032100 (A0A2I0IV19), CRG98_031719 (A0A2I0IVB2), CRG98_031718 (A0A2I0IVB3), CRG98_031496 (A0A2I0IVX1), CRG98_031281 (A0A2I0IX50), CRG98_030484 (A0A2I0IYQ3), CRG98_030235 (A0A2I0IZ78), CRG98_030237 (A0A2I0IZ83), CRG98_029725 (A0A2I0J0W9), CRG98_029729 (A0A2I0J0X5), CRG98_029244 (A0A2I0J2A2), CRG98_029528 (A0A2I0J2F9), CRG98_029185 (A0A2I0J2H1), CRG98_029678 (A0A2I0J2L6), CRG98_028875 (A0A2I0J3V7), CRG98_028477 (A0A2I0J4H3), CRG98_028369 (A0A2I0J4Q6), CRG98_028367 (A0A2I0J4R9), CRG98_028314 (A0A2I0J4Y1), CRG98_028191 (A0A2I0J572), CRG98_027489 (A0A2I0J7Q5), CRG98_027662 (A0A2I0J801), CRG98_026869 (A0A2I0J945), CRG98_026497 (A0A2I0JA35), CRG98_025959 (A0A2I0JBU1), CRG98_025678 (A0A2I0JCC6), CRG98_025670 (A0A2I0JCK5), CRG98_025610 (A0A2I0JCN1), CRG98_025408 (A0A2I0JD50), CRG98_025160 (A0A2I0JE18), CRG98_024982 (A0A2I0JEF8), CRG98_024806 (A0A2I0JEW5), CRG98_024805 (A0A2I0JEW6), CRG98_024552 (A0A2I0JFJ9), CRG98_024551 (A0A2I0JFM9), CRG98_024390 (A0A2I0JFR3), CRG98_024804 (A0A2I0JFX8), CRG98_024404 (A0A2I0JGJ3), CRG98_024407 (A0A2I0JHM3), CRG98_023259 (A0A2I0JJC8), CRG98_022980 (A0A2I0JK29), CRG98_022639 (A0A2I0JKY9), CRG98_022109 (A0A2I0JMF5), CRG98_021271 (A0A2I0JR00), CRG98_020894 (A0A2I0JR13), CRG98_020651 (A0A2I0JRI0), CRG98_020590 (A0A2I0JRV7), CRG98_020803 (A0A2I0JSG6), CRG98_021141 (A0A2I0JSK5), CRG98_018516 (A0A2I0JXP8), CRG98_018518 (A0A2I0JZ31), CRG98_017451 (A0A2I0K0J4), CRG98_017450 (A0A2I0K0J7), CRG98_017924 (A0A2I0K0R7), CRG98_016993 (A0A2I0K1Y1), CRG98_017449 (A0A2I0K2Z5), CRG98_016653 (A0A2I0K383), CRG98_016251 (A0A2I0K5D5), CRG98_016258 (A0A2I0K5D6), CRG98_015657 (A0A2I0K603), CRG98_015658 (A0A2I0K608), CRG98_015482 (A0A2I0K6G4), CRG98_015136 (A0A2I0K7F2), CRG98_014801 (A0A2I0K8D6), CRG98_014566 (A0A2I0K969), CRG98_013967 (A0A2I0KAX3), CRG98_013340 (A0A2I0KCJ0), CRG98_012977 (A0A2I0KDN2), CRG98_012558 (A0A2I0KFE2), CRG98_012978 (A0A2I0KFR0), CRG98_012246 (A0A2I0KHT8), CRG98_011710 (A0A2I0KHX8), CRG98_011709 (A0A2I0KIV1), CRG98_011218 (A0A2I0KIW6), CRG98_011084 (A0A2I0KJ48), CRG98_010765 (A0A2I0KJN9), CRG98_010326 (A0A2I0KLG6), CRG98_010450 (A0A2I0KLR5), CRG98_009652 (A0A2I0KMR8), CRG98_009459 (A0A2I0KNQ1), CRG98_009010 (A0A2I0KPT6), CRG98_008433 (A0A2I0KRM5), CRG98_008300 (A0A2I0KSJ3), CRG98_008148 (A0A2I0KSM4), CRG98_008303 (A0A2I0KSN5), CRG98_008100 (A0A2I0KTE0), CRG98_007205 (A0A2I0KV41), CRG98_007235 (A0A2I0KV71), CRG98_007230 (A0A2I0KVL2), CRG98_006639 (A0A2I0KWW8), CRG98_006501 (A0A2I0KXL6), CRG98_006297 (A0A2I0KY10), CRG98_006300 (A0A2I0KY21), CRG98_006248 (A0A2I0KYA7), CRG98_006656 (A0A2I0KYP1), CRG98_005981 (A0A2I0KYQ0), CRG98_005935 (A0A2I0KYZ8), CRG98_005556 (A0A2I0L028), CRG98_004357 (A0A2I0L3P2), CRG98_003581 (A0A2I0L5N4), CRG98_002909 (A0A2I0L7J1), CRG98_002517 (A0A2I0L8I4), CRG98_003087 (A0A2I0L8T0), CRG98_002632 (A0A2I0L8V9), CRG98_002233 (A0A2I0L9A7), CRG98_001883 (A0A2I0LAQ2), CRG98_001672 (A0A2I0LBJ4), CRG98_001333 (A0A2I0LC70), CRG98_000888 (A0A2I0LDA8), CRG98_000910 (A0A2I0LDC9), CRG98_000911 (A0A2I0LEN4), CRG98_000341 (A0A2I0LF14), CRG98_000200 (A0A2I0LFD4), LOC116187331 (A0A6P8BMT6), LOC116187740 (A0A6P8BP77), LOC116187490 (A0A6P8BPZ8), LOC116187326 (A0A6P8BQD8), LOC116187513 (A0A6P8BQK6), LOC116188238 (A0A6P8BR96), LOC116187519 (A0A6P8BRI9), LOC116188431 (A0A6P8BS50), LOC116188455 (A0A6P8BSD0), LOC116187764 (A0A6P8BST4), LOC116188563 (A0A6P8BST6), LOC116188304 (A0A6P8BSU9), LOC116189016 (A0A6P8BTZ6), LOC116188972 (A0A6P8BVD1), LOC116188407 (A0A6P8BWF9), LOC116188767 (A0A6P8BWV6), LOC116189728 (A0A6P8BY41), LOC116192117 (A0A6P8BZ78), LOC116190942 (A0A6P8C0K0), LOC116192564 (A0A6P8C0K6), LOC116192712 (A0A6P8C3U5), LOC116192911 (A0A6P8C437), LOC116193003 (A0A6P8C4E4), LOC116192434 (A0A6P8C557), LOC116192860 (A0A6P8C6Q4), LOC116193934 (A0A6P8C6S6), LOC116194565 (A0A6P8C8L3), LOC116194648 (A0A6P8C8Y6), LOC116194580 (A0A6P8CA02), LOC116195094 (A0A6P8CC07), LOC116195973 (A0A6P8CE58), LOC116196719 (A0A6P8CEL3), LOC116195868 (A0A6P8CI40), LOC116197142 (A0A6P8CIN6), LOC116197565 (A0A6P8CJY2), LOC116198807 (A0A6P8CL20), LOC116198861 (A0A6P8CL95), LOC116198145 (A0A6P8CLM5), LOC116196722 (A0A6P8CM83), LOC116197451 (A0A6P8CM85), LOC116197577 (A0A6P8CML0), LOC116199722 (A0A6P8CNZ3), LOC116197958 (A0A6P8CP86), LOC116199571 (A0A6P8CQ37), LOC116198200 (A0A6P8CQ57), LOC116200201 (A0A6P8CQP2), LOC116198935 (A0A6P8CS99), LOC116200829 (A0A6P8CSJ9), LOC116198801 (A0A6P8CU17), LOC116199703 (A0A6P8CVF6), LOC116199773 (A0A6P8CVQ5), LOC116201374 (A0A6P8CWI4), LOC116201910 (A0A6P8CWW2), LOC116201923 (A0A6P8CWX6), LOC116200153 (A0A6P8CXI9), LOC116198203 (A0A6P8CYA9), LOC116199980 (A0A6P8CYE7), LOC116202423 (A0A6P8CYF7), LOC116202471 (A0A6P8CYN5), LOC116201925 (A0A6P8CYU7), LOC116198914 (A0A6P8D0D9), LOC116201060 (A0A6P8D0Q8), LOC116201327 (A0A6P8D1U1), LOC116201050 (A0A6P8D2Z1), LOC116203540 (A0A6P8D3Y6), LOC116202198 (A0A6P8D4T7), LOC116204187 (A0A6P8D4U3), LOC116204281 (A0A6P8D536), LOC116203825 (A0A6P8D556), LOC116204614 (A0A6P8D691), LOC116204697 (A0A6P8D6L1), LOC116204972 (A0A6P8D7Z5), LOC116205047 (A0A6P8D9K4), LOC116205086 (A0A6P8D9Q6), LOC116202932 (A0A6P8DAE3), LOC116205707 (A0A6P8DAM5), LOC116203935 (A0A6P8DB56), LOC116204034 (A0A6P8DBM3), LOC116205561 (A0A6P8DBS9), LOC116206133 (A0A6P8DC30), LOC116205887 (A0A6P8DCY6), LOC116206783 (A0A6P8DDZ3), LOC116206811 (A0A6P8DE29), LOC116207057 (A0A6P8DEV0), LOC116204186 (A0A6P8DFC2), LOC116205091 (A0A6P8DG19), LOC116205122 (A0A6P8DG78), LOC116207556 (A0A6P8DGG5), LOC116207730 (A0A6P8DH55), LOC116204618 (A0A6P8DH96), LOC116204723 (A0A6P8DHQ3), LOC116204859 (A0A6P8DIB7), LOC116204952 (A0A6P8DIS4), LOC116207554 (A0A6P8DJ13), LOC116208382 (A0A6P8DJW6), LOC116204043 (A0A6P8DJZ6), LOC116205357 (A0A6P8DK73), LOC116208526 (A0A6P8DKJ8), LOC116205458 (A0A6P8DKK9), LOC116206259 (A0A6P8DKN5), LOC116206303 (A0A6P8DKU4), LOC116205690 (A0A6P8DL91), LOC116208688 (A0A6P8DL93), LOC116208742 (A0A6P8DLE8)
  More genes: LOC116208159 (A0A6P8DM90), LOC116209142 (A0A6P8DMJ6), LOC116206929 (A0A6P8DML2), LOC116205042 (A0A6P8DNB6), LOC116208554 (A0A6P8DPA2), LOC116208630 (A0A6P8DPL3), LOC116207186 (A0A6P8DRK9), LOC116208024 (A0A6P8DRS4), LOC116208037 (A0A6P8DRV3), LOC116210792 (A0A6P8DTE5), LOC116210913 (A0A6P8DTZ6), LOC116207845 (A0A6P8DUA0), LOC116211238 (A0A6P8DV98), LOC116211513 (A0A6P8DWG2), LOC116210583 (A0A6P8DXF4), LOC116212335 (A0A6P8DYU5), LOC116208349 (A0A6P8DYY1), LOC116209955 (A0A6P8DZ35), LOC116210068 (A0A6P8DZI3), LOC116210993 (A0A6P8DZU1), LOC116208722 (A0A6P8E089), LOC116211140 (A0A6P8E0G9), LOC116209677 (A0A6P8E1B2), LOC116209855 (A0A6P8E1W1), LOC116210826 (A0A6P8E2N6), LOC116211697 (A0A6P8E3G0), LOC116211742 (A0A6P8E3N0), LOC116211082 (A0A6P8E3R9), LOC116211252 (A0A6P8E4G2), LOC116210601 (A0A6P8E4P1), LOC116212041 (A0A6P8E4T8), LOC116210658 (A0A6P8E631), LOC116211011 (A0A6P8E6T8), LOC116214659 (A0A6P8E7G6), LOC116212789 (A0A6P8E7M5), LOC116212148 (A0A6P8E7U6), LOC116211386 (A0A6P8E8W9), LOC116211579 (A0A6P8E993), LOC116211628 (A0A6P8E9Q9), LOC116211936 (A0A6P8EAJ2), LOC116211974 (A0A6P8EAN6), LOC116213265 (A0A6P8EBU5), LOC116213286 (A0A6P8EBW8), LOC116212415 (A0A6P8EC75), LOC116216052 (A0A6P8ECQ8), LOC116216090 (A0A6P8ECV7), LOC116213946 (A0A6P8EDB3), LOC116214033 (A0A6P8EDW4), LOC116213370 (A0A6P8EFC7), LOC116213579 (A0A6P8EG94), LOC116214592 (A0A6P8EGB3), LOC116214097 (A0A6P8EI57), LOC116215118 (A0A6P8EJH7), LOC116215000 (A0A6P8EKV9), LOC116215703 (A0A6P8EL17), LOC116215734 (A0A6P8EL68), LOC116214801 (A0A6P8ELK3), LOC116214873 (A0A6P8ELV8), LOC116216050 (A0A6P8ENH0)

Pathway: protein ubiquitination (protein modification) in Punica granatum.
